LPS lipid A biosynthesis in Marinobacter salinus

Class: Bacterial outer membrane biogenesis. Proteins placed by automatic annotation (unreviewed entries).

Member: UDP-N-acetylglucosamine diphosphorylase (EC 2.7.7.23); glucosamine-1-phosphate N-acetyltransferase (EC 2.3.1.157). Genes: glmU (BKP64_15405, A0A1D9GP80)
  N-acetyl-alpha-D-glucosamine 1-phosphate + UTP + H(+) = UDP-N-acetyl-alpha-D-glucosamine + diphosphate [RHEA:13509]
  alpha-D-glucosamine 1-phosphate + acetyl-CoA = N-acetyl-alpha-D-glucosamine 1-phosphate + CoA + H(+) [RHEA:13725]
Member: UDP-3-O-(3-hydroxymyristoyl)glucosamine N-acyltransferase (EC 2.3.1.191). Genes: lpxD (BKP64_08540, A0A1D9GKT3)
  a UDP-3-O-[(3R)-3-hydroxyacyl]-alpha-D-glucosamine + a (3R)-hydroxyacyl-[ACP] = a UDP-2-N,3-O-bis[(3R)-3-hydroxyacyl]-alpha-D-glucosamine + holo-[ACP] + H(+) [RHEA:53836]
Member: lipid-A-disaccharide synthase (EC 2.4.1.182). Genes: lpxB (BKP64_08525, A0A1D9GKN0)
  a lipid X + a UDP-2-N,3-O-bis[(3R)-3-hydroxyacyl]-alpha-D-glucosamine = a lipid A disaccharide + UDP + H(+) [RHEA:67828]
